Thiamine metabolism in Methanocaldococcus fervens AG86
Subsystem of KBase model GCF_000023985.1, a genome-scale metabolic model of Methanocaldococcus fervens AG86. It holds 5 reactions and 2 genes.
The model file names no subsystems; reactions are grouped by the subsystem or pathway that their identifiers have in BiGG, VMH, KEGG or MetaCyc, so a group may be only a fragment of its pathway.

- ATP + Toxopyrimidine <=> ADP + H+ + 4-Amino-5-phosphomethyl-2-methylpyrimidine in the cytosol. ATP:4-amino-5-hydroxymethyl-2-methylpyrimidine 5-phosphotransferase (EC 2.7.1.49), encoded by MEFER_RS02220. KEGG R03471.
- ATP + H+ + 4-Amino-5-phosphomethyl-2-methylpyrimidine <=> ADP + 4-Amino-2-methyl-5-diphosphomethylpyrimidine in the cytosol. ATP:4-amino-2-methyl-5-phosphomethylpyrimidine phosphotransferase (EC 2.7.4.7), encoded by MEFER_RS02220. KEGG R04509.
- 4-Methyl-5--2-phosphoethyl-thiazole + 4-Amino-2-methyl-5-diphosphomethylpyrimidine <=> PPi + Thiamine phosphate in the cytosol. 2-methyl-4-amino-5-hydroxymethylpyrimidine-diphosphate:4-methyl-5-(2-phosphoethyl)-thiazole 2-methyl-4-aminopyridine-5-methenyltransferase (EC 2.5.1.3), encoded by MEFER_RS02220. KEGG R03223.
- ATP + H+ + Thiamine phosphate <=> ADP + TPP in the cytosol. ATP:thiamin-phosphate phosphotransferase (EC 2.7.4.16), encoded by thiL [MEFER_RS06325]. KEGG R00617.
- Pyruvate + H+ + Glyceraldehyde3-phosphate => CO2 + 1-deoxy-D-xylulose5-phosphate in the cytosol. 1-Deoxy-D-xylulose-5-phosphate pyruvate-lyase (carboxylating) (EC 2.2.1.7), no gene assigned. KEGG R05636.